One subsystem of Corynebacterium-Pseudopelargi (paromita98/RECONSTRUCTION-OF-GENOME-SCALE-METABOLIC-MODEL), a genome-scale metabolic model of Corynebacterium pseudopelargi: 8 reactions and 2 genes.

reaction | equation | compartment | EC | gene rule | PMID
N6-(1,2-dicarboxyethyl)AMP AMP-lyase (fumarate-forming) | Adenylosuccinate <-> AMP + Fumarate | cytosol | 4.3.2.2 | - | -
1-(5'-Phosphoribosyl)-5-amino-4-(N-succinocarboxamide)-imidazole AMP-lyase | SAICAR <-> H+ + Fumarate + AICAR | cytosol | 4.3.2.2 | - | -
IMP 1,2-hydrolase (decyclizing) | H2O + IMP <-> FAICAR | cytosol | 3.5.4.10 | NZ_CP033898_1_1655920_1654352 | -
5-amino-1-(5-phospho-D-ribosyl)imidazole:carbon-dioxide ligase (ADP-forming) | ATP + H2CO3 + AIR -> Phosphate + H+ + ADP + 5-phosphoribosyl-5-carboxyaminoimidazole | cytosol | 6.3.4.18 | - | -
5-carboxyamino-1-(5-phospho-D-ribosyl)imidazole carboxymutase | 5-phosphoribosyl-5-carboxyaminoimidazole <-> 5'-Phosphoribosyl-4-carboxy-5-aminoimidazole | cytosol | 5.4.99.18 | - | -
1-(5-Phosphoribosyl)-5-amino-4-carboxyimidazole:L-aspartate ligase (ADP-forming) | ATP + L-Aspartate + 5'-Phosphoribosyl-4-carboxy-5-aminoimidazole -> Phosphate + H+ + ADP + SAICAR | cytosol | 6.3.2.6 | NZ_CP033898_1_403419_404309 | -
NCAIR synthetase and NCAIR mutase | ATP + H2CO3 + AIR -> Phosphate + H+ + ADP + 5'-Phosphoribosyl-4-carboxy-5-aminoimidazole | cytosol | 6.3.4.18 | - | -
phosphoribosylaminoimidazole carboxylase (ATP-dependent) | H2O + CO2 + ATP + AIR -> Phosphate + 2 H+ + ADP + 5'-Phosphoribosyl-4-carboxy-5-aminoimidazole | cytosol | 6.3.4.18 | - | -

Genes: NZ_CP033898_1_1655920_1654352, NZ_CP033898_1_403419_404309

Subsystem: inosine-5'-phosphate biosynthesis III